A KEGG organism pathway
Organism: Pectobacterium versatile (Prokaryotes > Bacteria > Enterobacteria > Pectobacterium)
Projected from a reference pathway through KEGG orthologs, so not all of it need apply to this organism.

Reaction sequence 1:
Step 1: Pyruvate + Thiamin diphosphate => 2-(alpha-Hydroxyethyl)thiamine diphosphate. Pyruvate + Thiamin diphosphate <=> 2-(alpha-Hydroxyethyl)thiamine diphosphate + CO2 (R00014, EC 1.2.4.1). Catalysed by pyruvate dehydrogenase E1 component: aceE (OA04_38320).
Step 2: 2-(alpha-Hydroxyethyl)thiamine diphosphate + Enzyme N6-(lipoyl)lysine <=> [Dihydrolipoyllysine-residue acetyltransferase] S-acetyldihydrolipoyllysine + Thiamin diphosphate (R03270, EC 1.2.4.1). Catalysed by pyruvate dehydrogenase E1 component: aceE.
Step 3: [Dihydrolipoyllysine-residue acetyltransferase] S-acetyldihydrolipoyllysine <=> Acetyl-CoA + Enzyme N6-(dihydrolipoyl)lysine. Acetyl-CoA + Enzyme N6-(dihydrolipoyl)lysine <=> CoA + [Dihydrolipoyllysine-residue acetyltransferase] S-acetyldihydrolipoyllysine (R02569, EC 2.3.1.12). Catalysed by pyruvate dehydrogenase E2 component (dihydrolipoyllysine-residue acetyltransferase): aceF (OA04_38310).
* Alternative to steps 1-3: Pyruvate => Acetyl-CoA. Pyruvate + CoA + NAD+ <=> Acetyl-CoA + CO2 + NADH + H+ (R00209, EC 1.2.1.104). Catalysed by pyruvate dehydrogenase E1 component: aceE; dihydrolipoyl dehydrogenase: lpdA (OA04_38300); pyruvate dehydrogenase E2 component (dihydrolipoyllysine-residue acetyltransferase): aceF. Alternatively: 2 Reduced ferredoxin + Acetyl-CoA + CO2 + 2 H+ <=> 2 Oxidized ferredoxin + Pyruvate + CoA (R01196, EC 1.2.7.1). Catalysed by pyruvate-ferredoxin/flavodoxin oxidoreductase: pfo (OA04_08130). Alternatively: Pyruvate + CoA + Oxidized flavodoxin <=> Acetyl-CoA + CO2 + Reduced flavodoxin (R10866, EC 1.2.8.1). Catalysed by pyruvate-ferredoxin/flavodoxin oxidoreductase: pfo.
Step 4: Enzyme N6-(dihydrolipoyl)lysine <=> Enzyme N6-(lipoyl)lysine. Enzyme N6-(dihydrolipoyl)lysine + NAD+ <=> Enzyme N6-(lipoyl)lysine + NADH + H+ (R07618, EC 1.8.1.4). Catalysed by dihydrolipoyl dehydrogenase: lpdA.

Reaction sequence 2:
Step 1: Acetyl-CoA <=> Acetyl phosphate. Acetyl-CoA + Orthophosphate <=> CoA + Acetyl phosphate (R00230, EC 2.3.1.8). Catalysed by phosphate acetyltransferase: pta (OA04_30310).
Step 2: Acetyl phosphate <=> Acetate. ATP + Acetate <=> ADP + Acetyl phosphate (R00315, EC 2.7.2.1). Catalysed by acetate kinase: ackA (OA04_30300).

Reaction sequence 3:
Step 1: Phosphoenolpyruvate + CO2 => Oxaloacetate. Orthophosphate + Oxaloacetate <=> H2O + Phosphoenolpyruvate + CO2 (R00345, EC 4.1.1.31). Catalysed by phosphoenolpyruvate carboxylase: ppc (OA04_02020).
Step 2: Oxaloacetate <=> (S)-Malate. (S)-Malate + NAD+ <=> Oxaloacetate + NADH + H+ (R00342, EC 1.1.1.37). Catalysed by malate dehydrogenase: mdh (OA04_06480).

Further reactions:
* (S)-Malate <=> Pyruvate + CO2. (S)-Malate + NADP+ <=> Pyruvate + CO2 + NADPH + H+ (R00216, EC 1.1.1.40). Catalysed by malate dehydrogenase (oxaloacetate-decarboxylating)(NADP+): maeB (OA04_08740).
* Pyruvate <=> Phosphoenolpyruvate. ATP + Pyruvate + H2O <=> AMP + Phosphoenolpyruvate + Orthophosphate (R00199, EC 2.7.9.2). Catalysed by pyruvate, water dikinase: ppsA (OA04_17920).
* Phosphoenolpyruvate => Pyruvate. ATP + Pyruvate <=> ADP + Phosphoenolpyruvate (R00200, EC 2.7.1.40). Catalysed by pyruvate kinase: pykF (OA04_18070), pykA (OA04_24310).
* Acetyl phosphate => Acetate. Acetyl phosphate + H2O <=> Acetate + Orthophosphate (R00317, EC 3.6.1.7). Catalysed by acylphosphatase: OA04_17020.
* Acetyl-CoA + Formate <=> Pyruvate. Acetyl-CoA + Formate <=> CoA + Pyruvate (R00212, EC 2.3.1.54). Catalysed by formate C-acetyltransferase: pflB (OA04_25460).
* Acetate <=> Acetyl adenylate. ATP + Acetate <=> Diphosphate + Acetyl adenylate (R00316, EC 6.2.1.1). Catalysed by acetyl-CoA synthetase: acs (OA04_08000).
* Acetyl adenylate <=> Acetyl-CoA. Acetyl adenylate + CoA <=> AMP + Acetyl-CoA (R00236, EC 6.2.1.1). Catalysed by acetyl-CoA synthetase: acs.
* Acetyl-CoA => (S)-Malate. (S)-Malate + CoA <=> Acetyl-CoA + H2O + Glyoxylate (R00472, EC 2.3.3.9). Catalysed by malate synthase: aceB (OA04_40370).
* (S)-Malate <=> Pyruvate. (S)-Malate + NAD+ <=> Pyruvate + CO2 + NADH + H+ (R00214, EC 1.1.1.38). Catalysed by malate dehydrogenase (oxaloacetate-decarboxylating): sfcA (OA04_27640).
* Acetyl-CoA => Malonyl-CoA. ATP + Acetyl-CoA + HCO3- <=> ADP + Orthophosphate + Malonyl-CoA (R00742, EC 6.4.1.2). Catalysed by acetyl-CoA carboxylase, biotin carboxylase subunit: accC (OA04_02960); acetyl-CoA carboxylase carboxyl transferase subunit alpha: accA (OA04_11030); acetyl-CoA carboxylase carboxyl transferase subunit beta: accD (OA04_30470); acetyl-CoA carboxylase biotin carboxyl carrier protein: accB (OA04_02970).
* Acetyl-CoA => alpha-Isopropylmalate. alpha-Isopropylmalate + CoA <=> Acetyl-CoA + 3-Methyl-2-oxobutanoic acid + H2O (R01213, EC 2.3.3.13). Catalysed by 2-isopropylmalate synthase: leuA (OA04_38740).
* (R)-Lactate <=> Pyruvate. (R)-Lactate + NAD+ <=> Pyruvate + NADH + H+ (R00704, EC 1.1.1.28). Catalysed by D-lactate dehydrogenase: ldhA (OA04_19800).
* Oxaloacetate <=> Phosphoenolpyruvate. ATP + Oxaloacetate <=> ADP + Phosphoenolpyruvate + CO2 (R00341, EC 4.1.1.49). Catalysed by phosphoenolpyruvate carboxykinase (ATP): pckA (OA04_41580).
* Phosphoenolpyruvate => Pyruvate. Nucleoside triphosphate + Pyruvate <=> NDP + Phosphoenolpyruvate (R02320, EC 2.7.1.40). Catalysed by pyruvate kinase: pykF, pykA.
* (S)-Malate <=> Fumarate. (S)-Malate <=> Fumarate + H2O (R01082, EC 4.2.1.2). Catalysed by fumarate hydratase, class I: fumA (OA04_09070); fumarate hydratase, class II: fumC (OA04_22190).
* Fumarate => Succinate. Quinone + Succinate <=> Hydroquinone + Fumarate (R02164, EC 1.3.5.1). Catalysed by succinate dehydrogenase flavoprotein subunit: frdA (OA04_40130); succinate dehydrogenase iron-sulfur subunit: frdB (OA04_40140); succinate dehydrogenase subunit C: frdC (OA04_40150); succinate dehydrogenase subunit D: frdD (OA04_40160).
* (S)-Malate <=> Oxaloacetate. (S)-Malate + FAD <=> Oxaloacetate + FADH2 (R01257, EC 1.1.5.4). Catalysed by malate dehydrogenase (quinone): mqo (OA04_30750).
* (S)-Lactate => Pyruvate. (S)-Lactate + 2 Ferricytochrome c <=> Pyruvate + 2 Ferrocytochrome c + 2 H+ (R00196, EC 1.1.2.3). Catalysed by L-lactate dehydrogenase (cytochrome): lldD (OA04_01320).
* Ethanol <=> Acetaldehyde. Ethanol + NADP+ <=> Acetaldehyde + NADPH + H+ (R00746, EC 1.1.1.2). Catalysed by alcohol/geraniol dehydrogenase (NADP+): ahr (OA04_32470); alcohol dehydrogenase (NADP+): OA04_39940.
* Acetaldehyde <=> Acetyl-CoA. Acetaldehyde + CoA + NAD+ <=> Acetyl-CoA + NADH + H+ (R00228, EC 1.2.1.10). Catalysed by acetaldehyde dehydrogenase / alcohol dehydrogenase: adhE (OA04_22740).
* Acetaldehyde <=> Acetate. Acetaldehyde + NADP+ + H2O <=> Acetate + NADPH + H+ (R00711, EC 1.2.1.-). Catalysed by aldehyde dehydrogenase: aldB (OA04_01060).
* Ethanol <=> Acetaldehyde. Ethanol + NAD+ <=> Acetaldehyde + NADH + H+ (R00754, EC 1.1.1.1). Catalysed by S-(hydroxymethyl)glutathione dehydrogenase / alcohol dehydrogenase: adhC (OA04_26110); acetaldehyde dehydrogenase / alcohol dehydrogenase: adhE.
* (R)-S-Lactoylglutathione => (R)-Lactate. (R)-S-Lactoylglutathione + H2O <=> Glutathione + (R)-Lactate (R01736, EC 3.1.2.6). Catalysed by hydroxyacylglutathione hydrolase: hchA (OA04_24850), gloB (OA04_34320).
* Methylglyoxal => Pyruvate. Methylglyoxal + NAD+ + H2O <=> Pyruvate + NADH + H+ (R00203, EC 1.2.1.22). Catalysed by lactaldehyde dehydrogenase / glycolaldehyde dehydrogenase: aldA (OA04_01310).
* (S)-Lactaldehyde => (S)-Lactate. (S)-Lactaldehyde + NAD+ + H2O <=> (S)-Lactate + NADH + H+ (R01446, EC 1.2.1.22). Catalysed by lactaldehyde dehydrogenase / glycolaldehyde dehydrogenase: aldA.
* (R)-S-Lactoylglutathione <=> Methylglyoxal. (R)-S-Lactoylglutathione <=> Glutathione + Methylglyoxal (R02530, EC 4.4.1.5). Catalysed by lactoylglutathione lyase: gloA (OA04_18720), OA04_21410.

Other genes on the map:
* tkrA (OA04_00900): 2-hydroxyacid dehydrogenase [K00090; EC 1.1.1.79, 1.1.1.81, 1.1.1.215]
* OA04_23190: putative fumarylacetoacetate hydrolase family protein [K29029; EC 5.3.2.2]

This pathway is Pyruvate metabolism - Pectobacterium versatile.
KEGG pathway pvz00620
Class: Metabolism > Carbohydrate metabolism

Modules complete in this genome:
* Phosphate acetyltransferase-acetate kinase pathway, acetyl-CoA => acetate (M00579)
* CAM (Crassulacean acid metabolism), dark (M00168)
* Pyruvate oxidation, pyruvate => acetyl-CoA (M00307)
